Organism: Herbaspirillum seropedicae SmR1. Proteins placed by automatic annotation (unreviewed entries).

Sub-pathway: FAD from FMN
Step 1 of 1: FAD synthase (EC 2.7.7.2); riboflavin kinase (EC 2.7.1.26). Genes: ribF (Hsero_1405, D8IPA1)
  FMN + ATP + H(+) = FAD + diphosphate [RHEA:17237]
  riboflavin + ATP = FMN + ADP + H(+) [RHEA:14357]

Pathway: FAD biosynthesis (cofactor biosynthesis) in Herbaspirillum seropedicae SmR1.
